Urate degradation in Streptomyces cadmiisoli

Class: Purine metabolism. Proteins placed by automatic annotation (unreviewed entries).

Sub-pathway: (S)-allantoin from urate
Step 1 of 3: factor independent urate hydroxylase (EC 1.7.3.3). Genes: pucL (DN051_10065, A0A2Z4IXK2)
  urate + O2 + H2O = 5-hydroxyisourate + H2O2 [RHEA:21368]
